# RNA biosynthesis > RNA polymerase II-dependent transcription > transcription initiation > TFIIh basal transcription factor complex > CAK kinase module

Organism: Brachypodium distachyon
Source: MapMan bin assignment (PLAZA 5.0)

RNA biosynthesis > RNA polymerase II-dependent transcription > transcription initiation > TFIIh basal transcription factor complex > CAK kinase module > cyclin component (1):
LOC100830061

RNA biosynthesis > RNA polymerase II-dependent transcription > transcription initiation > TFIIh basal transcription factor complex > CAK kinase module > cyclin-dependent kinase component (1):
LOC100833383

RNA biosynthesis > RNA polymerase II-dependent transcription > transcription initiation > TFIIh basal transcription factor complex > CAK kinase module > scaffolding component TFB3 (2):
LOC100842017, LOC100823414

Identifier: 15.3.3.5.2
Parent bin: RNA biosynthesis > RNA polymerase II-dependent transcription > transcription initiation > TFIIh basal transcription factor complex
Child terms with annotated genes: RNA biosynthesis > RNA polymerase II-dependent transcription > transcription initiation > TFIIh basal transcription factor complex > CAK kinase module > cyclin component (1); RNA biosynthesis > RNA polymerase II-dependent transcription > transcription initiation > TFIIh basal transcription factor complex > CAK kinase module > cyclin-dependent kinase component (1); RNA biosynthesis > RNA polymerase II-dependent transcription > transcription initiation > TFIIh basal transcription factor complex > CAK kinase module > scaffolding component TFB3 (2)
